Organism: Tritonibacter aquimaris. Proteins placed by automatic annotation (unreviewed entries).

Sub-pathway: (S)-malate from isocitrate
Step 2 of 2: malate synthase (EC 2.3.3.9). Genes: glcB (GG681_00255, A0A844ASQ8)
  glyoxylate + acetyl-CoA + H2O = (S)-malate + CoA + H(+) [RHEA:18181]

Pathway: glyoxylate cycle (carbohydrate metabolism) in Tritonibacter aquimaris.
